# Glycerophospholipid metabolism - Ruegeria pomeroyi
KEGG pathway sil00564
Organism: Ruegeria pomeroyi (Prokaryotes > Bacteria > Alphaproteobacteria > Ruegeria)
Derived from the reference map by orthology, which does not show that the pathway is active here.
Class: Metabolism > Lipid metabolism

Phosphatidylcholine (PC) biosynthesis, PE => PC (module M00091, complete in this genome):
1. Phosphatidylethanolamine => Phosphatidyl-N-methylethanolamine. S-Adenosyl-L-methionine + Phosphatidylethanolamine <=> S-Adenosyl-L-homocysteine + Phosphatidyl-N-methylethanolamine (R02056, EC 2.1.1.17). Catalysed by phosphatidylethanolamine/phosphatidyl-N-methylethanolamine N-methyltransferase: pmtA (SPOA0294).
2. Phosphatidyl-N-methylethanolamine => Phosphatidyl-N-dimethylethanolamine. S-Adenosyl-L-methionine + Phosphatidyl-N-methylethanolamine <=> S-Adenosyl-L-homocysteine + Phosphatidyl-N-dimethylethanolamine (R03424, EC 2.1.1.71). Catalysed by phosphatidylethanolamine/phosphatidyl-N-methylethanolamine N-methyltransferase: pmtA.
3. Phosphatidyl-N-dimethylethanolamine => Phosphatidylcholine. S-Adenosyl-L-methionine + Phosphatidyl-N-dimethylethanolamine <=> S-Adenosyl-L-homocysteine + Phosphatidylcholine (R01320, EC 2.1.1.71). Catalysed by phosphatidylethanolamine/phosphatidyl-N-methylethanolamine N-methyltransferase: pmtA.

Phosphatidylethanolamine (PE) biosynthesis, PA => PS => PE (module M00093, complete in this genome):
1. Phosphatidate => CDP-diacylglycerol. CTP + Phosphatidate <=> Diphosphate + CDP-diacylglycerol (R01799, EC 2.7.7.41). Catalysed by phosphatidate cytidylyltransferase: cdsA (SPO1666).
2. CDP-diacylglycerol => Phosphatidylserine. CDP-diacylglycerol + L-Serine <=> CMP + Phosphatidylserine (R01800, EC 2.7.8.8). Catalysed by CDP-diacylglycerol---serine O-phosphatidyltransferase: pssA (SPOA0293).
3. Phosphatidylserine => Phosphatidylethanolamine. Phosphatidylserine <=> Phosphatidylethanolamine + CO2 (R02055, EC 4.1.1.65). Catalysed by phosphatidylserine decarboxylase: psd (SPOA0292).

Further reactions:
  sn-Glycero-3-phosphocholine => sn-Glycerol 3-phosphate + Choline. sn-Glycero-3-phosphocholine + H2O <=> Choline + sn-Glycerol 3-phosphate (R01030, EC 3.1.4.46). Catalysed by glycerophosphoryl diester phosphodiesterase: SPO0236, SPO0301.
  sn-Glycerol 3-phosphate <=> Glycerone phosphate. sn-Glycerol 3-phosphate + NAD+ <=> Glycerone phosphate + NADH + H+ (R00842, EC 1.1.1.94). Catalysed by glycerol-3-phosphate dehydrogenase (NAD(P)+): gpsA (SPO3855).
  1-Acyl-sn-glycerol 3-phosphate => Phosphatidate. Phosphatidate + CoA <=> 1-Acyl-sn-glycerol 3-phosphate + Acyl-CoA (R02241, EC 2.3.1.51). Catalysed by 1-acyl-sn-glycerol-3-phosphate acyltransferase: SPO0339, SPO2451.
  sn-Glycerol 3-phosphate <=> Glycerone phosphate. sn-Glycerol 3-phosphate + NADP+ <=> Glycerone phosphate + NADPH + H+ (R00844, EC 1.1.1.94). Catalysed by glycerol-3-phosphate dehydrogenase (NAD(P)+): gpsA.
  sn-Glycerol 3-phosphate <=> Glycerone phosphate. sn-Glycerol 3-phosphate + FAD <=> Glycerone phosphate + FADH2 (R00848, EC 1.1.5.3). Catalysed by glycerol-3-phosphate dehydrogenase: glpD (SPO0732).
  sn-Glycerol 3-phosphate => 1-Acyl-sn-glycerol 3-phosphate. sn-Glycerol 3-phosphate + Acyl-CoA <=> 1-Acyl-sn-glycerol 3-phosphate + CoA (R00851, EC 2.3.1.15). Catalysed by glycerol-3-phosphate O-acyltransferase: SPO0369.
  sn-Glycerol 3-phosphate => 1-Acyl-sn-glycerol 3-phosphate. Acyl phosphate + sn-Glycerol 3-phosphate <=> 1-Acyl-sn-glycerol 3-phosphate + Orthophosphate (R12241, EC 2.3.1.275). Catalysed by acyl phosphate:glycerol-3-phosphate acyltransferase: SPO0283.
  sn-Glycero-3-phosphoethanolamine => Ethanolamine + sn-Glycerol 3-phosphate. sn-Glycero-3-phosphoethanolamine + H2O <=> Ethanolamine + sn-Glycerol 3-phosphate (R01470, EC 3.1.4.46). Catalysed by glycerophosphoryl diester phosphodiesterase: SPO0236, SPO0301.
  CDP-diacylglycerol => Phosphatidylglycerophosphate. CDP-diacylglycerol + sn-Glycerol 3-phosphate <=> CMP + Phosphatidylglycerophosphate (R01801, EC 2.7.8.5). Catalysed by CDP-diacylglycerol---glycerol-3-phosphate 3-phosphatidyltransferase: pgsA (SPO3635).
  Phosphatidylglycerophosphate => Phosphatidylglycerol. Phosphatidylglycerophosphate + H2O <=> Phosphatidylglycerol + Orthophosphate (R02029, EC 3.1.3.27). Catalysed by phosphatidylglycerophosphatase A: SPO2091.
  Phosphatidylglycerol => Cardiolipin. 2 Phosphatidylglycerol <=> Cardiolipin + Glycerol (R07390, EC 2.7.8.-). Catalysed by cardiolipin synthase A/B: SPO2178.
  CDP-diacylglycerol => Phosphatidylcholine. CDP-diacylglycerol + Choline <=> CMP + Phosphatidylcholine (R05794, EC 2.7.8.24). Catalysed by phosphatidylcholine synthase: pcs (SPO3131).

Other genes on the map:
  SPO1414: hydrolase, alpha/beta fold family [K01048; EC 3.1.1.5]

Compounds on the reference map, across all species:
Acyl-CoA; L-Serine; Acetaldehyde; sn-Glycerol 3-phosphate; Glycerone phosphate; Choline; Phosphatidylcholine; Ethanolamine; CDP-diacylglycerol; CDP-choline; Phosphatidylglycerol; Ethanolamine phosphate; Phosphatidylethanolamine; Phosphatidate; CDP-glycerol; CDP-ethanolamine; Choline phosphate; sn-Glycerol 1-phosphate; 1,2-Diacyl-sn-glycerol; sn-Glycero-3-phosphocholine; 1-Acyl-sn-glycerol 3-phosphate; 1-Phosphatidyl-D-myo-inositol; N-Methylethanolamine phosphate; sn-Glycero-3-phosphoethanolamine; Phosphatidyl-N-methylethanolamine; Acetylcholine; Phosphatidylserine; Acylglycerone phosphate; 1-Acylglycerophosphoinositol; L-Serine-phosphoethanolamine; Phosphatidylglycerophosphate; 2-Acyl-sn-glycerol 3-phosphate; 1-Acyl-sn-glycero-3-phosphocholine; 2-Acyl-sn-glycero-3-phosphocholine; Phosphatidyl-N-dimethylethanolamine; 1-Acyl-sn-glycero-3-phosphoethanolamine; 3-(O-Geranylgeranyl)-sn-glycerol 1-phosphate; 2,3-Bis-(O-geranylgeranyl)-sn-glycerol 1-phosphate; 2-Acyl-sn-glycero-3-phosphoethanolamine; 2-Acyl-sn-glycero-3-phosphoserine; Aminoacyl-phosphatidylglycerol; Cardiolipin; Triethanolamine; Diethanolamine; Phosphodimethylethanolamine; CDP-2,3-bis-(O-geranylgeranyl)-sn-glycerol; 1-Acyl-sn-glycero-3-phosphoserine; 1-Acyl-sn-glycero-3-phosphoglycerol; Monolysocardiolipin; Diacylglycerylhomoserine; Diacylglyceryl-N,N,N-trimethylhomoserine; 2,3-Bis-(O-geranylgeranyl)-sn-glycero-1-phospho-L-serine; 2,3-Bis-(O-phytanyl)-sn-glycerol 1-phosphate; Heptaprenylglyceryl phosphate; Heptaprenylglycerol; Diacetylheptaprenylglycerol

Modules complete in this genome:
  Phosphatidylcholine (PC) biosynthesis, PE => PC (M00091)
  Phosphatidylethanolamine (PE) biosynthesis, PA => PS => PE (M00093)

Related pathways:
  Glycolysis / Gluconeogenesis; Glycine, serine and threonine metabolism; Glycerolipid metabolism; Inositol phosphate metabolism; Pyruvate metabolism
